Organism: Setaria viridis
Source: MapMan bin assignment (PLAZA 5.0)

Genes assigned to this bin (1):
- LOC117861503 (protein CCA1)

MapMan bin: Multi-process regulation > circadian clock system > core oscillator protein (LHY/CCA1)
Identifier: 27.1.1
Parent bin: Multi-process regulation > circadian clock system
